Cell wall organisation > cutin and suberin > cuticular lipid formation > fatty acyl in-chain hydroxylase
Medicago truncatula, MapMan bin assignment (PLAZA 5.0)

Identifier: 21.9.1.2
Parent bin: Cell wall organisation > cutin and suberin > cuticular lipid formation

Genes assigned to this bin (1):
- Medtr1g492820
